A KEGG organism pathway
Organism: Dehalobacter restrictus (Prokaryotes > Bacteria > Clostridia > Dehalobacter)
The steps and any description are KEGG's general ones. This genome's genes are matched to them by orthology.

Reactions:
L-Formylkynurenine => L-Kynurenine. L-Formylkynurenine + H2O <=> Formate + L-Kynurenine (R01959, EC 3.5.1.9). Catalysed by arylformamidase: DEHRE_01540.
Indole-3-acetaldehyde => Indole-3-acetate. Indole-3-acetaldehyde + NAD+ + H2O <=> Indole-3-acetate + NADH + H+ (R02678, EC 1.2.1.3). Catalysed by aldehyde dehydrogenase (NAD+): DEHRE_03895.
Formylanthranilate => Anthranilate. Formylanthranilate + H2O <=> Formate + Anthranilate (R00988, EC 3.5.1.9). Catalysed by arylformamidase: DEHRE_01540.
5-Hydroxy-N-formylkynurenine => 5-Hydroxykynurenine. 5-Hydroxy-N-formylkynurenine + H2O <=> 5-Hydroxykynurenine + Formate (R04911, EC 3.5.1.9). Catalysed by arylformamidase: DEHRE_01540.
5-Hydroxyindoleacetaldehyde => 5-Hydroxyindoleacetate. 5-Hydroxyindoleacetaldehyde + NAD+ + H2O <=> 5-Hydroxyindoleacetate + H+ + NADH (R04903, EC 1.2.1.3). Catalysed by aldehyde dehydrogenase (NAD+): DEHRE_03895.

Name of this pathway: Tryptophan metabolism - Dehalobacter restrictus
KEGG pathway drs00380
Class: Metabolism > Amino acid metabolism
